Organism: Nocardia gamkensis. Proteins placed by automatic annotation (unreviewed entries).

Sub-pathway: L-valine from pyruvate
Step 1 of 4: acetolactate synthase (EC 2.2.1.6). Genes: HGB38_01160 (A0A7X6KZ41), HGB38_01670 (A0A7X6KZH3), HGB38_08790 (A0A7X6L230), ilvN (HGB38_08795, A0A7X6L272), HGB38_15055 (A0A7X6L484), iolD (HGB38_08900, A0A7X6R2G5)
  2 pyruvate + H(+) = (2S)-2-acetolactate + CO2 [RHEA:25249]
Step 2 of 4: ketol-acid reductoisomerase (NADP(+)) (EC 1.1.1.86); ketol-acid reductoisomerase [NAD(P)(+)] (EC 1.1.1.383). Genes: ilvC (HGB38_08800, A0A7X6L217)
  (2R)-2,3-dihydroxy-3-methylbutanoate + NADP(+) = (2S)-2-acetolactate + NADPH + H(+) [RHEA:22068]
  (2R,3R)-2,3-dihydroxy-3-methylpentanoate + NADP(+) = (S)-2-ethyl-2-hydroxy-3-oxobutanoate + NADPH + H(+) [RHEA:13493]
Step 3 of 4: dihydroxy-acid dehydratase (EC 4.2.1.9). Genes: ilvD (HGB38_08780, A0A7X6L1Z2), ilvD (HGB38_30690, A0A7X6L9Y1)
  (2R)-2,3-dihydroxy-3-methylbutanoate = 3-methyl-2-oxobutanoate + H2O [RHEA:24809]
  (2R,3R)-2,3-dihydroxy-3-methylpentanoate = (S)-3-methyl-2-oxopentanoate + H2O [RHEA:27694]
Step 4 of 4: branched-chain-amino-acid transaminase (EC 2.6.1.42). Genes: HGB38_11280 (A0A7X6R305)
  L-isoleucine + 2-oxoglutarate = (S)-3-methyl-2-oxopentanoate + L-glutamate [RHEA:24801]
  L-valine + 2-oxoglutarate = 3-methyl-2-oxobutanoate + L-glutamate [RHEA:24813]
  L-leucine + 2-oxoglutarate = 4-methyl-2-oxopentanoate + L-glutamate [RHEA:18321]

Pathway: L-valine biosynthesis (amino-acid biosynthesis) in Nocardia gamkensis.
